Methionine biosynthesis in Candidatus Methanomethylophilus alvus Mx-05

Genome GCF_003711245.1 (Thermoplasmatota); 5 of 10 orthologous groups present.

- ThrA, Homoserine dehydrogenase (COG0460; EC 1.1.1.3): BKD89_RS06460 (WP_048097857.1, 335 aa)
  (1) L-homoserine + NAD(+) = L-aspartate 4-semialdehyde + NADH + H(+). (2) L-homoserine + NADP(+) = L-aspartate 4-semialdehyde + NADPH + H(+)
- MetA, Homoserine O-succinyltransferase (COG1897; EC 2.3.1.46): BKD89_RS03205 (WP_015504536.1, 309 aa)
  L-homoserine + succinyl-CoA = O-succinyl-L-homoserine + CoA
- MetC, Cystathionine gamma-synthase (COG0626; EC 2.5.1.48): BKD89_RS04665 (WP_015504831.1, 387 aa), BKD89_RS04675 (WP_048097800.1, 395 aa)
  O-succinyl-L-homoserine + L-cysteine = L,L-cystathionine + succinate + H(+)
- MET17, O-acetylhomoserine sulfhydrylase (COG2873; EC 2.5.1.49): BKD89_RS03020 (WP_015504499.1, 460 aa)
  O-acetyl-L-homoserine + methanethiol = L-methionine + acetate + H(+)
- MetK2, Archaeal S-adenosylmethionine synthetase (COG1812; EC 2.5.1.6): BKD89_RS02345 (WP_015504361.1, 411 aa)
  L-methionine + ATP + H2O = S-adenosyl-L-methionine + phosphate + diphosphate
Not found in this genome: MET2 (COG2021), MetE (COG0620), MetH1 (COG0646), MetH2 (COG1410), MetK (COG0192)
